Benzoate degradation - Serratia surfactantfaciens
KEGG pathway ssur00362
Organism: Serratia surfactantfaciens (Prokaryotes > Bacteria > Enterobacteria > Serratia)
Projected from a reference pathway through KEGG orthologs, so not all of it need apply to this organism.
Only part of this genome's gene assignments is listed here.
Class: Metabolism > Xenobiotics biodegradation and metabolism

## Catechol ortho-cleavage, catechol => 3-oxoadipate (module M00568, complete in this genome)
1. Catechol => cis,cis-Muconate. Reaction R00817.
2. cis,cis-Muconate <=> (S)-5-Oxo-2,5-dihydrofuran-2-acetate (R06989, EC 5.5.1.1). Catalysed by muconate cycloisomerase: ATE40_011820.
3. (S)-5-Oxo-2,5-dihydrofuran-2-acetate <=> 2-Oxo-2,3-dihydrofuran-5-acetate. Reaction R06990.
4. 2-Oxo-2,3-dihydrofuran-5-acetate => 3-Oxoadipate. 2-Oxo-2,3-dihydrofuran-5-acetate + H2O <=> 3-Oxoadipate (R02991, EC 3.1.1.24). Catalysed by 3-oxoadipate enol-lactonase: ATE40_011815.

## Further reactions
- Cyclohexane-1-carboxylate => trans-4-Hydroxycyclohexanecarboxylate. Cyclohexane-1-carboxylate + 2 Reduced ferredoxin + Oxygen + 2 H+ <=> trans-4-Hydroxycyclohexanecarboxylate + 2 Oxidized ferredoxin + H2O (R13327, EC 1.14.15.40). Catalysed by 3-phenylpropionate/trans-cinnamate dioxygenase ferredoxin reductase component: ATE40_017075.
- 2-Hydroxymuconate <=> gamma-Oxalocrotonate (R03966, EC 5.3.2.6). Catalysed by 4-oxalocrotonate tautomerase: ATE40_006845, ATE40_018565.
- 3-Oxoadipate => 3-Oxoadipyl-CoA. Succinyl-CoA + 3-Oxoadipate <=> Succinate + 3-Oxoadipyl-CoA (R02990, EC 2.8.3.6). Catalysed by 3-oxoadipate CoA-transferase, beta subunit: ATE40_011805.
- 3-Oxoadipyl-CoA => Succinyl-CoA + Acetyl-CoA. Succinyl-CoA + Acetyl-CoA <=> CoA + 3-Oxoadipyl-CoA (R00829, EC 2.3.1.16). Catalysed by acetyl-CoA acyltransferase: ATE40_014055, fadA (ATE40_022025).
- 2-Carboxy-2,5-dihydro-5-oxofuran-2-acetate <=> 2-Oxo-2,3-dihydrofuran-5-acetate. 2-Carboxy-2,5-dihydro-5-oxofuran-2-acetate <=> 2-Oxo-2,3-dihydrofuran-5-acetate + CO2 (R03470, EC 4.1.1.44). Catalysed by 4-carboxymuconolactone decarboxylase: ATE40_004030, ATE40_018550.
- 3-Hydroxypimeloyl-CoA => 3-Oxopimeloyl-CoA. 3-Hydroxypimeloyl-CoA + NAD+ <=> 3-Oxopimeloyl-CoA + NADH + H+ (R05305, EC 1.1.1.35). Catalysed by 3-hydroxyacyl-CoA dehydrogenase / enoyl-CoA hydratase / 3-hydroxybutyryl-CoA epimerase: ATE40_014050; 3-hydroxyacyl-CoA dehydrogenase / enoyl-CoA hydratase / 3-hydroxybutyryl-CoA epimerase / enoyl-CoA isomerase: ATE40_022030.
- 3-Oxopimeloyl-CoA => Glutaryl-CoA. 3-Oxopimeloyl-CoA + CoA <=> Glutaryl-CoA + Acetyl-CoA (R05586, EC 2.3.1.16). Catalysed by acetyl-CoA acyltransferase: ATE40_014055, fadA.
- Crotonoyl-CoA => (S)-3-Hydroxybutanoyl-CoA. (S)-3-Hydroxybutanoyl-CoA <=> Crotonoyl-CoA + H2O (R03026, EC 4.2.1.17). Catalysed by enoyl-CoA hydratase: ATE40_012025; 3-hydroxyacyl-CoA dehydrogenase / enoyl-CoA hydratase / 3-hydroxybutyryl-CoA epimerase: ATE40_014050; 3-hydroxyacyl-CoA dehydrogenase / enoyl-CoA hydratase / 3-hydroxybutyryl-CoA epimerase / enoyl-CoA isomerase: ATE40_022030.
- Acetoacetyl-CoA => Acetyl-CoA. 2 Acetyl-CoA <=> CoA + Acetoacetyl-CoA (R00238, EC 2.3.1.16, 2.3.1.9). Catalysed by acetyl-CoA C-acetyltransferase: ATE40_018545, ATE40_023385; acetyl-CoA acyltransferase: ATE40_014055, fadA.
- Benzoate => (1R,6S)-1,6-Dihydroxycyclohexa-2,4-diene-1-carboxylate. Benzoate + NADH + H+ + Oxygen <=> (1R,6S)-1,6-Dihydroxycyclohexa-2,4-diene-1-carboxylate + NAD+ (R05621, EC 1.14.12.10). Catalysed by benzoate/toluate 1,2-dioxygenase subunit alpha: ATE40_011835; benzoate/toluate 1,2-dioxygenase subunit beta: ATE40_011840; benzoate/toluate 1,2-dioxygenase reductase component: ATE40_011845.
- (1R,6S)-1,6-Dihydroxycyclohexa-2,4-diene-1-carboxylate => Catechol. (1R,6S)-1,6-Dihydroxycyclohexa-2,4-diene-1-carboxylate + NAD+ <=> Catechol + NADH + CO2 + H+ (R00813, EC 1.3.1.25). Catalysed by dihydroxycyclohexadiene carboxylate dehydrogenase: benD (ATE40_011850).
- Benzoate => (1R,6S)-1,6-Dihydroxycyclohexa-2,4-diene-1-carboxylate. Benzoate + NADPH + H+ + Oxygen <=> (1R,6S)-1,6-Dihydroxycyclohexa-2,4-diene-1-carboxylate + NADP+ (R05622, EC 1.14.12.10). Catalysed by benzoate/toluate 1,2-dioxygenase subunit alpha: ATE40_011835; benzoate/toluate 1,2-dioxygenase subunit beta: ATE40_011840; benzoate/toluate 1,2-dioxygenase reductase component: ATE40_011845.

## Modules complete in this genome
- Benzoate degradation, benzoate => catechol / methylbenzoate => methylcatechol (M00551)
- Catechol ortho-cleavage, catechol => 3-oxoadipate (M00568)
